DNA replication in Ignatzschineria ureiclastica

Class: Genetic information processing. Proteins placed by automatic annotation (unreviewed entries).

Member: ribonucleoside-diphosphate reductase (EC 1.17.4.1). Genes: DC083_03655 (A0A2U2AFW2)
  a 2'-deoxyribonucleoside 5'-diphosphate + [thioredoxin]-disulfide + H2O = a ribonucleoside 5'-diphosphate + [thioredoxin]-dithiol [RHEA:23252]
Other members. Genes: DC083_03660 (A0A2U2AG01)
